RNA processing > organelle machinery > plastidial mRNA stabilisation
Oryza sativa ssp. japonica, MapMan bin assignment (PLAZA 5.0)

Identifier: 16.11.2
Parent bin: RNA processing > organelle machinery
Child terms with annotated genes: RNA processing > organelle machinery > plastidial mRNA stabilisation > ribonucleoprotein (CP29) (1); RNA processing > organelle machinery > plastidial mRNA stabilisation > ribonucleoprotein (CP31) (2); RNA processing > organelle machinery > plastidial mRNA stabilisation > ribonucleoprotein (CP33a) (1); RNA processing > organelle machinery > plastidial mRNA stabilisation > ribonucleoprotein (CP33b) (1)

RNA processing > organelle machinery > plastidial mRNA stabilisation > ribonucleoprotein (CP29) (1):
LOC4332957

RNA processing > organelle machinery > plastidial mRNA stabilisation > ribonucleoprotein (CP31) (2):
LOC4346294, LOC4347871

RNA processing > organelle machinery > plastidial mRNA stabilisation > ribonucleoprotein (CP33a) (1):
- LOC4342438 (RNA-binding protein CP33, chloroplastic)

RNA processing > organelle machinery > plastidial mRNA stabilisation > ribonucleoprotein (CP33b) (1):
LOC4336824
